Folate Metabolism in Desulfurella amilsii TR1
Subsystem of EMBL GEMs Desulfurella amilsii TR1, a genome-scale metabolic model of Desulfurella amilsii TR1. It holds 10 reactions and 6 genes.
The model file names no subsystems; reactions are grouped by the subsystem or pathway that their identifiers have in BiGG, VMH, KEGG or MetaCyc, so a group may be only a fragment of its pathway.

reaction | equation | compartment | EC | gene rule | PMID
Formate-tetrahydrofolate ligase | ATP + Formate + 5,6,7,8-Tetrahydrofolate => 10-Formyltetrahydrofolate + ADP + Phosphate | cytosol | 6.3.4.3 | - | -
Methenyltetrahydrofolate cyclohydrolase | H2O + 5,10-Methenyltetrahydrofolate <=> 10-Formyltetrahydrofolate + H+ | cytosol | 3.5.4.9 | WP_086034380.1 | -
Glycolaldehyde dehydrogenase | Glycolaldehyde + H2O + Nicotinamide adenine dinucleotide => Glycolate + 2 H+ + Nicotinamide adenine dinucleotide - reduced | cytosol | 1.2.1.21 | - | -
2-amino-4-hydroxy-6-hydroxymethyldihydropteridine diphosphokinase | ATP + 2 Amino 4 hydroxy 6 hydroxymethyl 7 8 dihydropteridine => AMP + H+ + 2 Amino 4 hydroxy 6 hydroxymethyl 7 8 dihydropteridine diphosphate | cytosol | - | WP_086032846.1 | -
Dihydropteroate synthase | 4-Aminobenzoate + 2 Amino 4 hydroxy 6 hydroxymethyl 7 8 dihydropteridine diphosphate => Dihydropteroate + Diphosphate | cytosol | 2.5.1.15 | WP_086033803.1 | -
Methylenetetrahydrofolate dehydrogenase (NADP) | 5,10-Methylenetetrahydrofolate + Nicotinamide adenine dinucleotide phosphate <=> 5,10-Methenyltetrahydrofolate + Nicotinamide adenine dinucleotide phosphate - reduced | cytosol | 1.5.1.5 | WP_086034380.1 | -
Tetrahydrofolate aminomethyltransferase | H2O + 5,10-Methenyltetrahydrofolate => 5-Formyltetrahydrofolate + H+ | cytosol | 2.1.2.10 | WP_086033349.1 | -
5 formethyltetrahydrofolate cyclo ligase | 5-Formyltetrahydrofolate + ATP => ADP + 5,10-Methenyltetrahydrofolate + Phosphate | cytosol | 6.3.3.2 | WP_086034735.1 | -
Methylenetetrahydrofolate dehydrogenase  NAD | 5,10-Methylenetetrahydrofolate + Nicotinamide adenine dinucleotide => 5,10-Methenyltetrahydrofolate + Nicotinamide adenine dinucleotide - reduced | cytosol | 1.5.1.15 | WP_086034380.1 | -
5 10 methylenetetrahydrofolatereductase  NADPH | 2 H+ + 5,10-Methylenetetrahydrofolate + Nicotinamide adenine dinucleotide phosphate - reduced => 5-Methyltetrahydrofolate + Nicotinamide adenine dinucleotide phosphate | cytosol | 1.5.1.20 | WP_086032860.1 | -